Ubiquinone biosynthesis in Bradyrhizobium uaiense

Class: Cofactor biosynthesis. Proteins placed by automatic annotation (unreviewed entries).

Member: 4-hydroxybenzoate polyprenyltransferase (EC 2.5.1.39). Genes: ubiA (FNJ47_17785, A0A6P1BHB0)
  all-trans-octaprenyl diphosphate + 4-hydroxybenzoate = 4-hydroxy-3-(all-trans-octaprenyl)benzoate + diphosphate [RHEA:27782]
Member: 2-methoxy-6-polyprenyl-1,4-benzoquinol methylase (EC 2.1.1.201); demethylmenaquinone methyltransferase (EC 2.1.1.163). Genes: ubiE (FNJ47_22420, A0A6P1BJS7)
  a 2-methoxy-6-(all-trans-polyprenyl)benzene-1,4-diol + S-adenosyl-L-methionine = a 5-methoxy-2-methyl-3-(all-trans-polyprenyl)benzene-1,4-diol + S-adenosyl-L-homocysteine + H(+) [RHEA:28286]
  a 2-demethylmenaquinol + S-adenosyl-L-methionine = a menaquinol + S-adenosyl-L-homocysteine + H(+) [RHEA:42640]
Member: 3-demethylubiquinol 3-O-methyltransferase (EC 2.1.1.64); 2-polyprenyl-6-hydroxyphenol methylase (EC 2.1.1.222). Genes: ubiG (FNJ47_27225, A0A6P1BPB8)
  a 3-demethylubiquinol + S-adenosyl-L-methionine = a ubiquinol + S-adenosyl-L-homocysteine + H(+) [RHEA:44380]
  a 3-(all-trans-polyprenyl)benzene-1,2-diol + S-adenosyl-L-methionine = a 2-methoxy-6-(all-trans-polyprenyl)phenol + S-adenosyl-L-homocysteine + H(+) [RHEA:31411]
Other members. Genes: ubiB (FNJ47_22415, A0A6P1BLP9), FNJ47_34285 (A0A6P1BQE1), FNJ47_32205 (A0A6P1BRN8)
